Cationic antimicrobial peptide (CAMP) resistance - Syntrophus aciditrophicus
KEGG pathway sat01503
Organism: Syntrophus aciditrophicus (Prokaryotes > Bacteria > Thermodesulfobacteriota > Syntrophus)
The steps and any description are KEGG's general ones. This genome's genes are matched to them by orthology.
Class: Human Diseases > Drug resistance: antimicrobial

[Interactions and regulation (reference wiring, genes placed by orthology)]
- Key: -> activation, -| inhibition, => induced expression, =| repressed expression, --- binding, -+- dissociation, ..> indirect effect, -/- lost interaction, ... state change.
- SYN_02075 [acrA]/SYN_02948 [acrA] --- SYN_02074 [acrB]/SYN_02947 [acrB]
- the complex of SYN_02075 [acrA]/SYN_02948 [acrA] + SYN_02074 [acrB]/SYN_02947 [acrB] --- SYN_00239 [tolC]/SYN_01010 [tolC]/SYN_02462 [tolC]
- SYN_01567 [lpxA] -> KDO2-lipid A

[Genes]
- SYN_00903: N-acetylmuramoyl-L-alanine amidase [K01448; EC 3.5.1.28]
- SYN_02145: N-acetylmuramoyl-L-alanine amidase [K01448; EC 3.5.1.28]
- SYN_02184: erfK/srfK family protein [K19236]
- SYN_00527: trypsin-like serine protease [K04771; EC 3.4.21.107]
- SYN_01706: endopeptidase [K04771; EC 3.4.21.107]
- SYN_02039: peptidyl-prolyl cis-trans isomerase [K03767; EC 5.2.1.8]
- SYN_02075: acriflavin resistance periplasmic protein [K03585]
- SYN_02948: acriflavin resistance periplasmic protein [K03585]
- SYN_02074: acriflavin resistance plasma membrane protein [K18138]
- SYN_02947: acriflavin resistance plasma membrane protein [K18138]
- SYN_00239: type I secretion outer membrane protein [K12340]
- SYN_01010: type I secretion outer membrane protein [K12340]
- SYN_02462: type I secretion outer membrane protein [K12340]
- SYN_01567: acyl-[acyl-carrier-protein]--UDP-N-acetylglucosamine O-acyltransferase [K00677; EC 2.3.1.129]
